Malonyl-CoA biosynthesis in Nitrobacter hamburgensis X14

Class: Lipid metabolism. Proteins placed by automatic annotation (unreviewed entries).

Sub-pathway: malonyl-CoA from acetyl-CoA
Step 1 of 1: biotin carboxylase (EC 6.3.4.14). Genes: Nham_2189 (Q1QLB6)
  N(6)-biotinyl-L-lysyl-[protein] + hydrogencarbonate + ATP = N(6)-carboxybiotinyl-L-lysyl-[protein] + ADP + phosphate + H(+) [RHEA:13501]
